Organism: Bordetella ansorpii. Proteins placed by automatic annotation (unreviewed entries).

Sub-pathway: succinate from succinyl-CoA (ligase route)
Step 1 of 1: succinate--CoA ligase (ADP-forming) (EC 6.2.1.5); succinate--CoA ligase (GDP-forming) (EC 6.2.1.4). Genes: sucC (SAMEA3906486_03869, A0A157SNM8), sucD (SAMEA3906486_03868, A0A157SPA4)
  succinate + ATP + CoA = succinyl-CoA + ADP + phosphate [RHEA:17661]
  GTP + succinate + CoA = succinyl-CoA + GDP + phosphate [RHEA:22120]

Sub-pathway: fumarate from succinate (eukaryal route)
Step 1 of 1: succinate dehydrogenase (EC 1.3.5.1). Genes: sdhA (SAMEA3906486_01971, A0A157SD45)
  a quinone + succinate = fumarate + a quinol [RHEA:40523]

Sub-pathway: (S)-malate from fumarate
Step 1 of 1: fumarate hydratase (EC 4.2.1.2). Genes: fumC_1 (SAMEA3906486_00538, A0A157S7A9)
  (S)-malate = fumarate + H2O [RHEA:12460]

Sub-pathway: oxaloacetate from (S)-malate (quinone route)
Step 1 of 1: malate dehydrogenase (quinone) (EC 1.1.5.4). Genes: mqo (SAMEA3906486_03069, A0A157SIW5)
  (S)-malate + a quinone = a quinol + oxaloacetate [RHEA:46012]

Sub-pathway: isocitrate from oxaloacetate
Step 1 of 2: citrate synthase (unknown stereospecificity) (EC 2.3.3.16); citrate (Si)-synthase (EC 2.3.3.1). Genes: gltA (SAMEA3906486_01968, A0A157SDL2)
  oxaloacetate + acetyl-CoA + H2O = citrate + CoA + H(+) [RHEA:16845]
Step 1 of 2: citrate synthase (unknown stereospecificity) (EC 2.3.3.16); citrate (Si)-synthase (EC 2.3.3.1); 2-methylcitrate synthase (EC 2.3.3.5). Genes: prpC (SAMEA3906486_01978, A0A157SD48)
  oxaloacetate + acetyl-CoA + H2O = citrate + CoA + H(+) [RHEA:16845]
  propanoyl-CoA + oxaloacetate + H2O = (2S,3S)-2-methylcitrate + CoA + H(+) [RHEA:23780]
Step 2 of 2: aconitate hydratase (EC 4.2.1.3). Genes: acnA1 (SAMEA3906486_01787, A0A157SC39), acnA_2 (SAMEA3906486_04127, A0A157SPT3)
  citrate = D-threo-isocitrate [RHEA:10336]
Step 2 of 2: aconitate hydratase (EC 4.2.1.3); 2-methylisocitrate dehydratase (EC 4.2.1.99). Genes: acnB (SAMEA3906486_01781, A0A157SC37)
  citrate = D-threo-isocitrate [RHEA:10336]
  (2S,3R)-3-hydroxybutane-1,2,3-tricarboxylate = 2-methyl-cis-aconitate + H2O [RHEA:17941]

Not placed at a step:
Other members. Genes: citZ (SAMEA3906486_01609, A0A157SBI8), sdhD (SAMEA3906486_01972, A0A157SDA5), citA (SAMEA3906486_03190, A0A157SJG6)

Pathway: tricarboxylic acid cycle (carbohydrate metabolism) in Bordetella ansorpii.
